One subsystem of Amanita_muscaria_koide_bx008_gca_000827485.Amanita_muscaria_Koide_BX008_v1.0 (zoey-rw/soil_microbe_GEMs), a genome-scale metabolic model of Amanita muscaria Koide BX008: 8 reactions and 9 genes.
The model file names no subsystems; reactions are grouped by the subsystem or pathway that their identifiers have in BiGG, VMH, KEGG or MetaCyc, so a group may be only a fragment of its pathway.

1. (R)-Pantoate:NADP+ 2-oxidoreductase (1.1.1.169)
   2-dehydropantoate + H+ + NADPH(4-) -> NADP(3-) + (R)-pantoate  (cytosol)
   Genes: KIL71455 or KIL66020

2. 5.10-Methylenetetrahydrofolate:3-methyl-2-oxobutanoate hydroxymethyltransferase (2.1.2.11)
   3-methyl-2-oxobutanoate + water + (6R)-5,10-methylenetetrahydrofolate(2-) -> 2-dehydropantoate + (6S)-5,6,7,8-tetrahydrofolate  (mitochondrion)
   Genes: KIL61926

3. pyruvate:pyruvate acetaldehydetransferase (decarboxylating) (2.2.1.6)
   2 pyruvate + 2 H+ -> (S)-2-acetolactate + carbon dioxide  (mitochondrion)
   Genes: KIL67019

4. ATP:pantothenate 4'-phosphotransferase (2.7.1.33)
   ATP(4-) + (R)-pantothenate -> (R)-4'-phosphonatopantothenate(3-) + ADP(3-) + H+  (cytosol)
   Genes: KIL71590

5. (R)-4'-phosphopantothenate:L-cysteine ligase (ATP-utilizing) (6.3.2.51)
   (R)-4'-phosphonatopantothenate(3-) + ATP(4-) + L-cysteine zwitterion -> N-[(R)-4-phosphonatopantothenoyl]-L-cysteinate(3-) + AMP(2-) + H+ + diphosphate(3-)  (cytosol)
   Genes: KIL62752

6. N-[(R)-4'-Phosphopantothenoyl]-L-cysteine carboxy-lyase (4.1.1.36)
   N-[(R)-4-phosphonatopantothenoyl]-L-cysteinate(3-) + H+ -> carbon dioxide + D-pantetheine 4'-phosphate(2-)  (cytosol)
   Genes: KIL55969

7. ATP:pantetheine-4'-phosphate adenylyltransferase (2.7.7.3)
   ATP(4-) + H+ + D-pantetheine 4'-phosphate(2-) -> 3'-dephospho-CoA(2-) + diphosphate(3-)  (cytosol)
   Genes: KIL61312

8. ATP:dephospho-CoA 3'-phosphotransferase (2.7.1.24)
   ATP(4-) + 3'-dephospho-CoA(2-) -> ADP(3-) + coenzyme A(4-) + H+  (cytosol)
   Genes: KIL67048

Genes: KIL71455, KIL66020, KIL61926, KIL67019, KIL67048, KIL71590, KIL61312, KIL55969, KIL62752

Subsystem: Pantothenate and CoA biosynthesis